Purine salvage in Roseococcus microcysteis NIBR12

Genome GCF_014764365.1 (Alphaproteobacteria); 2 of 5 orthologous groups present.

- XapA, Purine nucleoside phosphorylase (COG0005; EC 2.4.2.1): ICW72_RS03455 (WP_191084950.1, 294 aa)
  (1) a purine D-ribonucleoside + phosphate = a purine nucleobase + alpha-D-ribose 1-phosphate. (2) a purine 2'-deoxy-D-ribonucleoside + phosphate = a purine nucleobase + 2-deoxy-alpha-D-ribose 1-phosphate
- Apt, Adenine/guanine phosphoribosyltransferases (COG0503; EC 2.4.2.7): ICW72_RS06305 (WP_223880956.1, 229 aa), ICW72_RS08725 (WP_191086192.1, 175 aa), ICW72_RS09170 (WP_191085909.1, 159 aa)
  AMP + diphosphate = 5-phospho-alpha-D-ribose 1-diphosphate + adenine
Not found in this genome: DeoD (COG0813), HptA (COG0634), Hpt1 (COG2236)
